tRNA modification in Brevinematales bacterium NS

Genome GCA_025266855.1 (Spirochaetota); 30 of 67 orthologous groups present.

- DusA, tRNA-dihydrouridine synthase (COG0042; EC 1.3.1.91): BREVNS_0571 (QJR21321.1, 340 aa)
  (1) 5,6-dihydrouridine(20) in tRNA + NADP(+) = uridine(20) in tRNA + NADPH + H(+). (2) 5,6-dihydrouridine(20) in tRNA + NAD(+) = uridine(20) in tRNA + NADH + H(+)
- MiaA, tRNA A37 N6-isopentenylltransferase MiaA (COG0324; EC 2.5.1.75): BREVNS_0536 (QJR21286.1, 315 aa)
  adenosine(37) in tRNA + dimethylallyl diphosphate = N(6)-dimethylallyladenosine(37) in tRNA + diphosphate
- MiaB, tRNA A37 methylthiotransferase MiaB (COG0621; EC 2.8.4.3): BREVNS_0455 (QJR21205.1, 440 aa), BREVNS_1438 (QJR22188.1, 417 aa), BREVNS_1450 (QJR22200.1, 430 aa)
  N(6)-dimethylallyladenosine(37) in tRNA + (sulfur carrier)-SH + AH2 + 2 S-adenosyl-L-methionine = 2-methylsulfanyl-N(6)-dimethylallyladenosine(37) in tRNA + (sulfur carrier)-H + 5'-deoxyadenosine + L-methionine + A + S-adenosyl-L-homocysteine + 2 H(+)
- TsaB, tRNA A37 threonylcarbamoyladenosine modification protein TsaB (COG1214): BREVNS_1849 (QJR22599.1, 232 aa)
- TsaC, tRNA A37 threonylcarbamoyladenosine synthetase subunit TsaC/SUA5/YrdC (COG0009; EC 2.7.7.87): BREVNS_1463 (QJR22213.1, 334 aa)
  L-threonine + hydrogencarbonate + ATP = L-threonylcarbamoyladenylate + diphosphate + H2O
- TsaD, tRNA A37 threonylcarbamoyltransferase TsaD (COG0533; EC 2.3.1.234): BREVNS_1172 (QJR21922.1, 341 aa)
  L-threonylcarbamoyladenylate + adenosine(37) in tRNA = N(6)-L-threonylcarbamoyladenosine(37) in tRNA + AMP + H(+)
- TsaE, tRNA A37 threonylcarbamoyladenosine biosynthesis protein TsaE (COG0802): BREVNS_2330 (QJR23080.1, 146 aa)
- TcdA, tRNA A37 threonylcarbamoyladenosine dehydratase (COG1179): BREVNS_0925 (QJR21675.1, 258 aa), BREVNS_1139 (QJR21889.1, 185 aa)
- TrmB, tRNA G46 N7-methylase TrmB (COG0220; EC 2.1.1.33): BREVNS_1342 (QJR22092.1, 210 aa)
  guanosine(46) in tRNA + S-adenosyl-L-methionine = N(7)-methylguanosine(46) in tRNA + S-adenosyl-L-homocysteine
- TrmD, tRNA G37 N-methylase TrmD (COG0336; EC 2.1.1.228): BREVNS_0461 (QJR21211.1, 266 aa)
  guanosine(37) in tRNA + S-adenosyl-L-methionine = N(1)-methylguanosine(37) in tRNA + S-adenosyl-L-homocysteine + H(+)
- MnmA, tRNA U34 2-thiouridine synthase MnmA/TrmU, contains the PP-loop ATPase domain (COG0482; EC 2.8.1.13): BREVNS_1192 (QJR21942.1, 348 aa)
  S-sulfanyl-L-cysteinyl-[protein] + uridine(34) in tRNA + AH2 + ATP = 2-thiouridine(34) in tRNA + L-cysteinyl-[protein] + A + AMP + diphosphate + H(+)
- MnmE, tRNA U34 5-carboxymethylaminomethyl modifying GTPase MnmE/TrmE (COG0486): BREVNS_0499 (QJR21249.1, 459 aa)
- MnmG, tRNA U34 5-carboxymethylaminomethyl modifying enzyme MnmG/GidA (COG0445): BREVNS_0197 (QJR20947.1, 628 aa)
- PcnB, tRNA nucleotidyltransferase/poly(A) polymerase (COG0617; EC 2.7.7.72): BREVNS_2366 (QJR23116.1, 494 aa)
  a tRNA precursor + 2 CTP + ATP = a tRNA with a 3' CCA end + 3 diphosphate
- QueA, S-adenosylmethionine:tRNA-ribosyltransferase-isomerase (queuine synthetase) (COG0809; EC 2.4.99.17): BREVNS_0366 (QJR21116.1, 355 aa)
  7-aminomethyl-7-carbaguanosine(34) in tRNA + S-adenosyl-L-methionine = epoxyqueuosine(34) in tRNA + adenine + L-methionine + 2 H(+)
- QueC, 7-cyano-7-deazaguanine synthase (queuosine biosynthesis) (COG0603; EC 6.3.4.20): BREVNS_1911 (QJR22661.1, 228 aa)
  7-carboxy-7-carbaguanine + NH4(+) + 2 ATP = 7-cyano-7-carbaguanine + 2 AMP + 2 diphosphate + 2 H(+)
- QueD, 6-pyruvoyl-tetrahydropterin synthase (COG0720; EC 4.1.2.50): BREVNS_2011 (QJR22761.1, 121 aa)
  7,8-dihydroneopterin 3'-triphosphate + H2O = 6-carboxy-5,6,7,8-tetrahydropterin + triphosphate + acetaldehyde + 2 H(+)
- QueE, 7-carboxy-7-deazaguanine synthase NrdG/QueE (COG0602; EC:4.3.99.3): BREVNS_0033 (QJR20783.1, 239 aa)
  6-carboxy-5,6,7,8-tetrahydropterin + H(+) = 7-carboxy-7-carbaguanine + NH4(+)
- QueFC, NADPH-dependent 7-cyano-7-deazaguanine reductase QueF, C-terminal domain (COG0780; EC 1.7.1.13): BREVNS_2457 (QJR23207.1, 137 aa)
  7-aminomethyl-7-carbaguanine + 2 NADP(+) = 7-cyano-7-carbaguanine + 2 NADPH + 3 H(+)
- Gcd14, tRNA A58 N-methylase Trm61 (COG2519; EC 2.1.1.220): BREVNS_1560 (QJR22310.1, 263 aa)
  adenosine(58) in tRNA + S-adenosyl-L-methionine = N(1)-methyladenosine(58) in tRNA + S-adenosyl-L-homocysteine + H(+)
- SpoU, tRNA G18 (ribose-2'-O)-methylase SpoU (COG0566; EC 2.1.1.34): BREVNS_0852 (QJR21602.1, 274 aa), BREVNS_1758 (QJR22508.1, 242 aa)
  guanosine(18) in tRNA + S-adenosyl-L-methionine = 2'-O-methylguanosine(18) in tRNA + S-adenosyl-L-homocysteine + H(+)
- Tgt, Queuine/archaeosine tRNA-ribosyltransferase (COG0343; EC 2.4.2.29): BREVNS_0153 (QJR20903.1, 383 aa)
  7-aminomethyl-7-carbaguanine + guanosine(34) in tRNA = 7-aminomethyl-7-carbaguanosine(34) in tRNA + guanine
- TilS, tRNA(Ile)-lysidine synthase TilS/MesJ or tRNA-C32 2-thiocytidine synthase TtcA (COG0037; EC 6.3.4.19;EC 2.8.1.-): BREVNS_0630 (QJR21380.1, 307 aa), BREVNS_0738 (QJR21488.1, 245 aa), BREVNS_1255 (QJR22005.1, 263 aa), BREVNS_1723 (QJR22473.1, 457 aa)
  cytidine(34) in tRNA(Ile2) + L-lysine + ATP = lysidine(34) in tRNA(Ile2) + AMP + diphosphate + H(+)
- TrmA, tRNA/tmRNA/rRNA uracil-C5-methylase, TrmA/RlmC/RlmD family (COG2265; EC 2.1.1.35;EC 2.1.1.189;EC 2.1.1.190): BREVNS_2474 (QJR23224.1, 411 aa)
  uridine(54) in tRNA + S-adenosyl-L-methionine = 5-methyluridine(54) in tRNA + S-adenosyl-L-homocysteine + H(+); uridine(747) in 23S rRNA + S-adenosyl-L-methionine = 5-methyluridine(747) in 23S rRNA + S-adenosyl-L-homocysteine + H(+); uridine(1939) in 23S rRNA + S-adenosyl-L-methionine = 5-methyluridine(1939) in 23S rRNA + S-adenosyl-L-homocysteine + H(+)
- CmoM, tRNA-U34 5-carboxymethoxyuridine methylase CmoM (COG2227; EC:2.1.1.-): BREVNS_0572 (QJR21322.1, 260 aa), BREVNS_0872 (QJR21622.1, 202 aa), BREVNS_2181 (QJR22931.1, 243 aa)
- TrmR, tRNA 5-hydroxyU34 O-methylase TrmR/YrrM (COG4122; EC 2.1.1.-): BREVNS_1775 (QJR22525.1, 200 aa)
- TruA, tRNA-U38,U39,U40 pseudouridine synthase TruA (COG0101; EC 5.4.99.12): BREVNS_0498 (QJR21248.1, 245 aa)
  uridine(38/39/40) in tRNA = pseudouridine(38/39/40) in tRNA
- TruB, tRNA-U55 pseudouridine synthase TruB (COG0130; EC 5.4.99.25): BREVNS_2157 (QJR22907.1, 291 aa)
  uridine(55) in tRNA = pseudouridine(55) in tRNA
- TruD, tRNA(Glu) U13 pseudouridine synthase TruD (COG0585; EC 5.4.99.27): BREVNS_1193 (QJR21943.1, 371 aa)
  uridine(13) in tRNA = pseudouridine(13) in tRNA
- Tyw1, Wyosine [tRNA(Phe)-imidazoG37] synthetase (COG0731; EC 4.1.3.44): BREVNS_2415 (QJR23165.1, 320 aa)
  N(1)-methylguanosine(37) in tRNA(Phe) + pyruvate + S-adenosyl-L-methionine = 4-demethylwyosine(37) in tRNA(Phe) + 5'-deoxyadenosine + L-methionine + CO2 + H2O
Not found in this genome: MiaE (COG4445), Bud32 (COG3642), Pcc1 (COG2892), Trm11 (COG1041), MnmC (COG4121), QueG (COG1600), CCA1 (COG1746), Cgi121 (COG1617), Pus10 (COG1258), SEN2 (COG1676), SelU (COG2603), TadA (COG0590), Tan1 (COG1818), RluF (COG1187), Thg1 (COG4021), TiaS (COG1571), TmcA (COG1444), TmcAL (COG1323), Trl1 (COG5324), Trm4 (COG0144), Trm5 (COG2520), Trm7 (COG0293), TrmFO (COG1206), TrmJ (COG0565), Dcm (COG0270), CmoB (COG0500), TapT (COG1187), TrmK (COG2384), TrmL (COG0219), TrmN6 (COG4123), TrmO (COG1720), TrmY (COG1901), Trm1 (COG1867), Trm10 (COG2419), Trm14 (COG0116), Tyw3 (COG1590),  (COG2117)
